Organism: Ottowia oryzae. Proteins placed by automatic annotation (unreviewed entries).

Member: phosphatidylglycerol--prolipoprotein diacylglyceryl transferase (EC 2.5.1.145). Genes: lgt (C6570_08955, A0A2S0MJN1)
  L-cysteinyl-[prolipoprotein] + a 1,2-diacyl-sn-glycero-3-phospho-(1'-sn-glycerol) = an S-1,2-diacyl-sn-glyceryl-L-cysteinyl-[prolipoprotein] + sn-glycerol 1-phosphate + H(+) [RHEA:56712]

Pathway: lipoprotein biosynthesis (diacylglyceryl transfer) (protein modification) in Ottowia oryzae.
